alpha-Linolenic acid metabolism - Lotus japonicus
KEGG pathway lja00592
Organism: Lotus japonicus (Eukaryotes > Plants > Eudicots > Pea family)
Projected from a reference pathway through KEGG orthologs, so not all of it need apply to this organism.
Class: Metabolism > Lipid metabolism

## Jasmonic acid biosynthesis (module M00113, complete in this genome)
(1) (9Z,12Z,15Z)-Octadecatrienoic acid => 13(S)-HPOT. (9Z,12Z,15Z)-Octadecatrienoic acid + Oxygen <=> 13(S)-HPOT (R07869, EC 1.13.11.12). Catalysed by lipoxygenase: Lj0g3v0005049.1, Lj0g3v0092489.1, Lj3g3v2576900.1, Lj4g3v2528130.1.
(2) 13(S)-HPOT => (9Z,15Z)-(13S)-12,13-Epoxyoctadeca-9,11,15-trienoic acid. 13(S)-HPOT <=> (9Z,15Z)-(13S)-12,13-Epoxyoctadeca-9,11,15-trienoic acid + H2O (R07863, EC 4.2.1.92). Catalysed by hydroperoxide dehydratase: Lj1g3v1604250.1, Lj2g3v0000280.1, Lj5g3v0080890.1.
(3) (9Z,15Z)-(13S)-12,13-Epoxyoctadeca-9,11,15-trienoic acid <=> (9S,13S,15Z)-12-Oxophyto-10,15-dienoate (R03402, EC 5.3.99.6). Catalysed by allene oxide cyclase: Lj0g3v0085719.1, Lj0g3v0299069.1, Lj2g3v1168900.1, Lj1g3v4590880.1.
(4) (9S,13S,15Z)-12-Oxophyto-10,15-dienoate => (9S,13S,15Z)-12-Oxo-10,11-dihydrophyto-15-enoate. (9S,13S,15Z)-12-Oxo-10,11-dihydrophyto-15-enoate + NADP+ <=> (9S,13S,15Z)-12-Oxophyto-10,15-dienoate + NADPH + H+ (R03401, EC 1.3.1.42). Catalysed by 12-oxophytodienoic acid reductase: Lj4g3v2190410.1, Lj0g3v0075119.1, Lj1g3v0114240.1, Lj1g3v0115340.1, Lj1g3v0115350.1, Lj1g3v3974810.1, Lj1g3v3384690.1.
(5) (9S,13S,15Z)-12-Oxo-10,11-dihydrophyto-15-enoate => OPC8-CoA. ATP + (9S,13S,15Z)-12-Oxo-10,11-dihydrophyto-15-enoate + CoA <=> AMP + Diphosphate + OPC8-CoA (R07887, EC 6.2.1.-). Catalysed by OPC-8:0 CoA ligase 1: Lj5g3v0277980.1, Lj5g3v1699020.1, Lj6g3v2017610.1.
(6) OPC8-CoA => trans-2-Enoyl-OPC8-CoA. OPC8-CoA + FAD <=> trans-2-Enoyl-OPC8-CoA + FADH2 (R07888, EC 1.3.3.6). Catalysed by acyl-CoA oxidase: Lj4g3v1223640.1, Lj1g3v0385510.1, Lj2g3v2000290.3, Lj2g3v2000290.4, Lj1g3v2358960.1, Lj1g3v2358960.2, Lj1g3v2370090.1, Lj4g3v1221460.1, Lj0g3v0333489.3, Lj4g3v2820140.1.
(7) trans-2-Enoyl-OPC8-CoA => 3-Oxo-OPC8-CoA. 3-Hydroxy-OPC8-CoA <=> trans-2-Enoyl-OPC8-CoA + H2O (R07889, EC 4.2.1.17). Catalysed by enoyl-CoA hydratase/3-hydroxyacyl-CoA dehydrogenase: Lj0g3v0340609.1, Lj4g3v2310310.1, Lj6g3v1465030.1. Alternatively: 3-Hydroxy-OPC8-CoA + NAD+ <=> 3-Oxo-OPC8-CoA + NADH + H+ (R07890, EC 1.1.1.211, 1.1.1.35). Catalysed by enoyl-CoA hydratase/3-hydroxyacyl-CoA dehydrogenase: Lj0g3v0340609.1, Lj4g3v2310310.1, Lj6g3v1465030.1.
(8) 3-Oxo-OPC8-CoA => OPC6-CoA. OPC6-CoA + Acetyl-CoA <=> CoA + 3-Oxo-OPC8-CoA (R07891, EC 2.3.1.16). Catalysed by acetyl-CoA acyltransferase 1: Lj0g3v0259119.1, Lj0g3v0197249.1, Lj0g3v0197249.2.
(9) OPC6-CoA => trans-2-Enoyl-OPC6-CoA. OPC6-CoA + FAD <=> trans-2-Enoyl-OPC6-CoA + FADH2 (R07892, EC 1.3.3.6). Catalysed by acyl-CoA oxidase: Lj4g3v1223640.1, Lj1g3v0385510.1, Lj2g3v2000290.3, Lj2g3v2000290.4, Lj1g3v2358960.1, Lj1g3v2358960.2, Lj1g3v2370090.1, Lj4g3v1221460.1, Lj0g3v0333489.3, Lj4g3v2820140.1.
(10) trans-2-Enoyl-OPC6-CoA => 3-Oxo-OPC6-CoA. 3-Hydroxy-OPC6-CoA <=> trans-2-Enoyl-OPC6-CoA + H2O (R07893, EC 4.2.1.17). Catalysed by enoyl-CoA hydratase/3-hydroxyacyl-CoA dehydrogenase: Lj0g3v0340609.1, Lj4g3v2310310.1, Lj6g3v1465030.1. Alternatively: 3-Hydroxy-OPC6-CoA + NAD+ <=> 3-Oxo-OPC6-CoA + NADH + H+ (R07894, EC 1.1.1.211, 1.1.1.35). Catalysed by enoyl-CoA hydratase/3-hydroxyacyl-CoA dehydrogenase: Lj0g3v0340609.1, Lj4g3v2310310.1, Lj6g3v1465030.1.
(11) 3-Oxo-OPC6-CoA => OPC4-CoA. OPC4-CoA + Acetyl-CoA <=> CoA + 3-Oxo-OPC6-CoA (R07895, EC 2.3.1.16). Catalysed by acetyl-CoA acyltransferase 1: Lj0g3v0259119.1, Lj0g3v0197249.1, Lj0g3v0197249.2.
(12) OPC4-CoA => trans-2-Enoyl-OPC4-CoA. OPC4-CoA + FAD <=> trans-2-Enoyl-OPC4-CoA + FADH2 (R07896, EC 1.3.3.6). Catalysed by acyl-CoA oxidase: Lj4g3v1223640.1, Lj1g3v0385510.1, Lj2g3v2000290.3, Lj2g3v2000290.4, Lj1g3v2358960.1, Lj1g3v2358960.2, Lj1g3v2370090.1, Lj4g3v1221460.1, Lj0g3v0333489.3, Lj4g3v2820140.1.
(13) trans-2-Enoyl-OPC4-CoA => 3-Oxo-OPC4-CoA. 3-Hydroxy-OPC4-CoA <=> trans-2-Enoyl-OPC4-CoA + H2O (R07897, EC 4.2.1.17). Catalysed by enoyl-CoA hydratase/3-hydroxyacyl-CoA dehydrogenase: Lj0g3v0340609.1, Lj4g3v2310310.1, Lj6g3v1465030.1. Alternatively: 3-Hydroxy-OPC4-CoA + NAD+ <=> 3-Oxo-OPC4-CoA + NADH + H+ (R07898, EC 1.1.1.211, 1.1.1.35). Catalysed by enoyl-CoA hydratase/3-hydroxyacyl-CoA dehydrogenase: Lj0g3v0340609.1, Lj4g3v2310310.1, Lj6g3v1465030.1.
(14) 3-Oxo-OPC4-CoA => (+)-7-Isojasmonic acid CoA. (+)-7-Isojasmonic acid CoA + Acetyl-CoA <=> CoA + 3-Oxo-OPC4-CoA (R07899, EC 2.3.1.16). Catalysed by acetyl-CoA acyltransferase 1: Lj0g3v0259119.1, Lj0g3v0197249.1, Lj0g3v0197249.2.
(15) (+)-7-Isojasmonic acid CoA => (+)-7-Isojasmonic acid. Reaction R07902. No gene is listed for this step.

## Further reactions
- (9Z,12Z,15Z)-Octadecatrienoic acid => 9(S)-HPOT. (9Z,12Z,15Z)-Octadecatrienoic acid + Oxygen <=> 9(S)-HPOT (R07864, EC 1.13.11.12). Catalysed by lipoxygenase: Lj0g3v0005049.1, Lj0g3v0092489.1, Lj3g3v2576900.1, Lj4g3v2528130.1.
- 9(S)-HPOT => 9,10-EOT. 9(S)-HPOT <=> 9,10-EOT + H2O (R07865, EC 4.2.1.92). Catalysed by hydroperoxide dehydratase: Lj1g3v1604250.1, Lj2g3v0000280.1, Lj5g3v0080890.1.
- (9Z,12Z,15Z)-Octadecatrienoic acid => 2(R)-HPOT. (9Z,12Z,15Z)-Octadecatrienoic acid + Oxygen <=> 2(R)-HPOT (R12775, EC 1.13.11.92). Catalysed by fatty acid alpha-dioxygenase: Lj2g3v1019740.1, Lj4g3v3114530.1, Lj2g3v0690160.1.
- 3-Hexenal => 3-Hexenol. 3-Hexenal + NADH + H+ <=> 3-Hexenol + NAD+ (R10783, EC 1.1.1.1). Catalysed by alcohol dehydrogenase class-P: Lj1g3v0913270.1, Lj1g3v0913280.1, Lj0g3v0149379.1, Lj0g3v0353399.1, Lj1g3v0268510.1.
- 9-Hydroxy-12-oxo-10(E),15(Z)-octadecadienoic acid => 9-Hydroxy-12-oxo-15(Z)-octadecenoic acid. 9-Hydroxy-12-oxo-10(E),15(Z)-octadecadienoic acid + NADPH + H+ <=> 9-Hydroxy-12-oxo-15(Z)-octadecenoic acid + NADP+ (R12141, EC 1.3.1.-). Catalysed by chloroplastic oxoene reductase: Lj1g3v3580590.2, Lj3g3v0615870.1, Lj3g3v0615870.2, Lj3g3v3753340.2.
- (-)-Jasmonic acid => Methyl jasmonate. S-Adenosyl-L-methionine + (-)-Jasmonic acid <=> S-Adenosyl-L-homocysteine + Methyl jasmonate (R05759, EC 2.1.1.141). Catalysed by jasmonate O-methyltransferase: Lj5g3v0108620.1.
- Phosphatidylcholine => (9Z,12Z,15Z)-Octadecatrienoic acid. Phosphatidylcholine + H2O <=> 1-Acyl-sn-glycero-3-phosphocholine + (9Z,12Z,15Z)-Octadecatrienoic acid (R07859, EC 3.1.1.4). Catalysed by secretory phospholipase A2: Lj2g3v0914160.1, Lj4g3v3015210.1, Lj5g3v0197020.1; TAG lipase / steryl ester hydrolase / phospholipase A2 / LPA acyltransferase: Lj1g3v4202350.1, Lj0g3v0247869.1, Lj0g3v0247879.1, Lj5g3v1806990.1.
- Phosphatidylcholine => (9Z,12Z,15Z)-Octadecatrienoic acid. Phosphatidylcholine + H2O <=> 2-Acyl-sn-glycero-3-phosphocholine + (9Z,12Z,15Z)-Octadecatrienoic acid (R07860, EC 3.1.1.32). Catalysed by phospholipase A1: Lj0g3v0282629.1; phospholipase A1: Lj1g3v2841280.1, Lj4g3v0655910.1.

## Modules complete in this genome
- Jasmonic acid biosynthesis (M00113)
